One subsystem of AGORA2 Yersinia rohdei ATCC 43380, a genome-scale metabolic model of Yersinia rohdei ATCC 43380, version 2.01: 191 reactions and 30 genes (part 1 of 2).

- 14-methyl-hexa-decanoyl-ACP + CoA <=> acyl carrier protein + fa12coa,Anteiso-C17:0 CoA Anteisoheptadecanoyl-CoA in the cytosol. 14-methyl-hexa-decanoyl-ACP[acyl-carrier-protein] transferase (EC 2.3.1.180), encoded by g.2092.peg.3185 or g.2092.peg.2276 or g.2092.peg.3885.
- 2-methylbutanoyl-CoA(4-) + acyl carrier protein <=> 2-methylbutanoyl-ACP,2-methylbutyryl-ACP + CoA in the cytosol. 2-methylbutanoyl-CoA[acyl-carrier-protein] transferase (EC 2.3.1.180), encoded by g.2092.peg.2276 or g.2092.peg.3185 or g.2092.peg.3885.
- 12-methyl-tetra-decanoyl-ACP + CoA <=> acyl carrier protein + fa4coa,Anteiso-C15:0 CoA Anteisopentadecanoyl-CoA in the cytosol. 12-methyl-tetra-decanoyl-ACP[acyl-carrier-protein] transferase (EC 2.3.1.180), encoded by g.2092.peg.3885 or g.2092.peg.3185 or g.2092.peg.2276.
- acyl carrier protein + isobutyryl-CoA(4-) <=> 2-methylpropionyl-ACP,isobutyryl-ACP + CoA in the cytosol. 2-methylpropionyl-CoA[acyl-carrier-protein] transferase (EC 2.3.1.180), encoded by g.2092.peg.3885 or g.2092.peg.3185 or g.2092.peg.2276.
- 14-methyl-pentadecanoyl-ACP + CoA <=> acyl carrier protein + fa6coa,Iso-C16:0 CoA Isohexadecanoyl-CoA in the cytosol. 14-methyl-pentadecanoyl-ACP[acyl-carrier-protein] transferase (EC 2.3.1.180), encoded by g.2092.peg.2276 or g.2092.peg.3185 or g.2092.peg.3885.
- 15-methyl-hexa-decanoyl-ACP + CoA <=> acyl carrier protein + fa11coa, Iso-C17:0 CoA Isoheptadecanoyl-CoA in the cytosol. 15-methyl-hexa-decanoyl-ACP[acyl-carrier-protein] transferase (EC 2.3.1.180), encoded by g.2092.peg.3885 or g.2092.peg.2276 or g.2092.peg.3185.
- 13-methyl-tetra-decanoyl-ACP + CoA <=> acyl carrier protein + fa3coa,Iso-C15:0 CoA Isopentadecanoyl-CoA in the cytosol. 13-methyl-tetra-decanoyl-ACP[acyl-carrier-protein] transferase (EC 2.3.1.180), encoded by g.2092.peg.2276 or g.2092.peg.3185 or g.2092.peg.3885.
- 12-methyl-tridecanoyl-ACP + CoA <=> acyl carrier protein + fa1coa,Iso-C14:0 CoA Isotetradecanoyl-CoA in the cytosol. 12-methyl-tridecanoyl-ACP[acyl-carrier-protein] transferase (EC 2.3.1.180), encoded by g.2092.peg.2276 or g.2092.peg.3185 or g.2092.peg.3885.
- acyl carrier protein + Isovaleryl-CoA <=> 3-methylbutanoyl-ACP,isovaleryl-ACP + CoA in the cytosol. 3-methylbutanoyl-CoA[acyl-carrier-protein] transferase (EC 2.3.1.180), encoded by g.2092.peg.2276 or g.2092.peg.3185 or g.2092.peg.3885.
- CoA + Palmitoyl-ACP (n-C16:0ACP) <=> acyl carrier protein + Palmitoyl-CoA (n-C16:0CoA) in the cytosol. hexadecanoyl-ACP[acyl-carrier-protein] transferase (EC 2.3.1.180), encoded by g.2092.peg.3885 or g.2092.peg.2276 or g.2092.peg.3185.
- CoA + Octadecanoyl-ACP (n-C18:0ACP) <=> acyl carrier protein + Stearoyl-CoA (n-C18:0CoA) in the cytosol. stearyl-ACP[acyl-carrier-protein] transferase (EC 2.3.1.180), encoded by g.2092.peg.3885 or g.2092.peg.3185 or g.2092.peg.2276.
- CoA + Myristoyl-ACP (n-C14:0ACP) <=> acyl carrier protein + Tetradecanoyl-CoA (n-C14:0CoA) in the cytosol. tetradecanoyl-ACP[acyl-carrier-protein] transferase (EC 2.3.1.180), encoded by g.2092.peg.3885 or g.2092.peg.2276 or g.2092.peg.3185.
- 1-tetradecanoyl-sn-glycerol 3-phosphate + Tetradecanoyl-CoA (n-C14:0CoA) => CoA + 1,2-ditetradecanoyl-sn-glycerol 3-phosphate in the cytosol. myristoyl-1-acylglycerol-3-phosphate O-acyltransferase (EC 2.3.1.51), encoded by g.2092.peg.360.
- CTP + H+ + 1,2-ditetradecanoyl-sn-glycerol 3-phosphate => CDP-1,2-ditetradecanoylglycerol + Diphosphate in the cytosol. CDP-diacylglycerol synthetase (n-C14:0) (EC 2.7.7.41), encoded by g.2092.peg.1195.
- CDP-1,2-ditetradecanoylglycerol + H2O => CMP + 2 H+ + 1,2-ditetradecanoyl-sn-glycerol 3-phosphate in the cytosol. CDP-Diacylglycerol pyrophostatase (n-C14:0) (EC 3.6.1.26), encoded by g.2092.peg.3383.
- CDP-1,2-ditetradecanoylglycerol + Glycerol 3-phosphate => CMP + H+ + Phosphatidylglycerophosphate (ditetradecanoyl, n-C14:0) in the cytosol. Phosphatidylglycerol synthase (n-C14:0) (EC 2.7.8.5), encoded by g.2092.peg.2779.
- H2O + Phosphatidylglycerophosphate (ditetradecanoyl, n-C14:0) => Phosphatidylglycerol (ditetradecanoyl, n-C14:0) + phosphate in the cytosol. phosphatidylglycerol phosphate phosphatase (n-C14:0) (EC 3.1.3.27), encoded by g.2092.peg.2252 or g.2092.peg.1968.
- 2 Phosphatidylglycerol (ditetradecanoyl, n-C14:0) <=> cardiolipin (tetratetradecanoyl, n-C14:0) + Glycerol in the cytosol. myristoyl-cardiolipin synthase (EC 2.7.8.-), encoded by g.2092.peg.1524.
- 2 Phosphatidylglycerol (dihexadecanoyl, n-C16:0) <=> cardiolipin (tetrahexadecanoyl, n-C16:0) + Glycerol in the cytosol. palmitoyl-cardiolipin synthase (EC 2.7.8.-), encoded by g.2092.peg.1524.
- 2 Phosphatidylglycerol (dioctadecanoyl, n-C18:0) <=> cardiolipin (tetraoctadecanoyl, n-C18:0) + Glycerol in the cytosol. stearoyl-cardiolipin synthase (EC 2.7.8.-), encoded by g.2092.peg.1524.
- 2 Phosphatidylglycerol (12-methyl-tetradecanoyl, anteiso-C15) <=> cardiolipin (12-methyl-tetradecanoyl, anteiso-C15) + Glycerol in the cytosol. anteisopentadecanoyl-cardiolipin synthase (EC 2.7.8.-), encoded by g.2092.peg.1524.
- 2 Phosphatidylglycerol (14-methyl-hexadecanoyl, anteiso-C17) <=> cardiolipin (14-methyl-hexadecanoyl, anteiso-C17) + Glycerol in the cytosol. anteisoheptadecanoyl-cardiolipin synthase (EC 2.7.8.-), encoded by g.2092.peg.1524.
- 2 Phosphatidylglycerol (12-methyltridecanoyl, iso-C14) <=> cardiolipin (12-methyl-tridecanoyl, iso-C14) + Glycerol in the cytosol. isotetradecanoyl-cardiolipin synthase (EC 2.7.8.-), encoded by g.2092.peg.1524.
- 2 Phosphatidylglycerol (13-methyltetradecanoyl, iso-C15) <=> cardiolipin (13-methyl-tetradecanoyl, iso-C15) + Glycerol in the cytosol. isopentadecanoyl-cardiolipin synthase (EC 2.7.8.-), encoded by g.2092.peg.1524.
- 2 Phosphatidylglycerol (14-methylpentadecanoyl, iso-C16) <=> cardiolipin (14-methyl-pentadecanoyl, iso-C16) + Glycerol in the cytosol. isohexadecanoyl-cardiolipin synthase (EC 2.7.8.-), encoded by g.2092.peg.1524.
- 2 Phosphatidylglycerol (15-methyl-hexadecanoyl, iso-C17) <=> cardiolipin (15-methyl-hexadecanoyl, iso-C17) + Glycerol in the cytosol. isoheptadecanoyl-cardiolipin synthase (EC 2.7.8.-), encoded by g.2092.peg.1524.
- Glycerol + NAD+ => glycerone + H+ + NADH in the cytosol. Glycerol dehydrogenase (EC 1.1.1.6), encoded by (g.2092.peg.2388 or g.2092.peg.3059) or (g.2092.peg.2388 or g.2092.peg.3059).
- ATP + Glycerol => ADP + Glycerol 3-phosphate + H+ in the cytosol. Glycerol Kinase (EC 2.7.1.30), encoded by g.2092.peg.375.
- Dodecanoyl-ACP (n-C12:0ACP) + Glycerol 3-phosphate => 1-acyl-sn-glycerol 3-phosphate(2-) + acyl carrier protein in the cytosol. glycerol-3-phosphate acyltransferase (C12:0) (EC 2.3.1.15), encoded by g.2092.peg.2521 or (g.2092.peg.3605 and g.2092.peg.33).
- 1-acyl-sn-glycerol 3-phosphate(2-) + Dodecanoyl-ACP (n-C12:0ACP) => acyl carrier protein + 1,2-didodecanoyl-sn-glycerol 3-phosphate in the cytosol. 1-tetradecanoyl-sn-glycerol 3-phosphate O-acyltransferase (n-C12:0) (EC 2.3.1.51), encoded by g.2092.peg.360.
- CTP + H+ + 1,2-didodecanoyl-sn-glycerol 3-phosphate => CDP-1,2-didodecanoylglycerol + Diphosphate in the cytosol. CDP-diacylglycerol synthetase (n-C12:0) (EC 2.7.7.41), encoded by g.2092.peg.1195.
- CDP-1,2-didodecanoylglycerol + H2O => CMP + 2 H+ + 1,2-didodecanoyl-sn-glycerol 3-phosphate in the cytosol. CDP-Diacylglycerol pyrophostatase (n-C12:0) (EC 3.6.1.26), encoded by g.2092.peg.3383.
- CDP-1,2-didodecanoylglycerol + Glycerol 3-phosphate => CMP + H+ + Phosphatidylglycerophosphate (didodecanoyl, n-C12:0) in the cytosol. Phosphatidylglycerol synthase (n-C12:0) (EC 2.7.8.5), encoded by g.2092.peg.2779.
- H2O + Phosphatidylglycerophosphate (didodecanoyl, n-C12:0) => Phosphatidylglycerol (didodecanoyl, n-C12:0) + phosphate in the cytosol. phosphatidylglycerol phosphate phosphatase (n-C14:0) (EC 3.1.3.27), encoded by g.2092.peg.2252 or g.2092.peg.1968.
- CDP-1,2-didodecanoylglycerol + L-serine => CMP + H+ + phosphatidylserine (didodecanoyl, n-C12:0) in the cytosol. Phosphatidylserine syntase (n-C12:0) (EC 2.7.8.8), encoded by g.2092.peg.3889.
- H+ + phosphatidylserine (didodecanoyl, n-C12:0) => CO2 + phosphatidylethanolamine (didodecanoyl, n-C12:0) in the cytosol. Phosphatidylserine decarboxylase (n-C12:0) (EC 4.1.1.65), encoded by g.2092.peg.3650.
- 1-acyl-sn-glycerol 3-phosphate(2-) + H2O => laurate + Glycerol 3-phosphate + H+ in the cytosol. Lysophospholipase L1 (2-acylglycerophosphotidate, n-C12:0) (EC 3.1.1.5), encoded by g.2092.peg.42.
- Glycerol 3-phosphate + Myristoyl-ACP (n-C14:0ACP) => 1-tetradecanoyl-sn-glycerol 3-phosphate + acyl carrier protein in the cytosol. glycerol-3-phosphate acyltransferase (C14:0) (EC 2.3.1.15), encoded by g.2092.peg.2521 or (g.2092.peg.33 and g.2092.peg.3605).
- 1-tetradecanoyl-sn-glycerol 3-phosphate + Myristoyl-ACP (n-C14:0ACP) => acyl carrier protein + 1,2-ditetradecanoyl-sn-glycerol 3-phosphate in the cytosol. 1-tetradecanoyl-sn-glycerol 3-phosphate O-acyltransferase (n-C14:0) (EC 2.3.1.51), encoded by g.2092.peg.360.
- 1-tetradecanoyl-sn-glycerol 3-phosphate + H2O => Glycerol 3-phosphate + H+ + tetradecanoate (n-C14:0) in the cytosol. Lysophospholipase L1 (2-acylglycerophosphotidate, n-C14:0) (EC 3.1.1.5), encoded by g.2092.peg.42.
- Glycerol 3-phosphate + cis-tetradec-7-enoyl-[acyl-carrier protein] (n-C14:1) => 1-tetradec-7-enoyl-sn-glycerol 3-phosphate + acyl carrier protein in the cytosol. glycerol-3-phosphate acyltransferase (C14:1) (EC 2.3.1.15), encoded by g.2092.peg.2521 or (g.2092.peg.33 and g.2092.peg.3605).
- 1-tetradec-7-enoyl-sn-glycerol 3-phosphate + cis-tetradec-7-enoyl-[acyl-carrier protein] (n-C14:1) => acyl carrier protein + 1,2-ditetradec-7-enoyl-sn-glycerol 3-phosphate in the cytosol. 1-tetradec-7-enoyl-sn-glycerol 3-phosphate O-acyltransferase (n-C14:1) (EC 2.3.1.51), encoded by g.2092.peg.360.
- CTP + H+ + 1,2-ditetradec-7-enoyl-sn-glycerol 3-phosphate => CDP-1,2-ditetradec-7-enoylglycerol + Diphosphate in the cytosol. CDP-diacylglycerol synthetase (n-C14:1) (EC 2.7.7.41), encoded by g.2092.peg.1195.
- CDP-1,2-ditetradec-7-enoylglycerol + H2O => CMP + 2 H+ + 1,2-ditetradec-7-enoyl-sn-glycerol 3-phosphate in the cytosol. CDP-Diacylglycerol pyrophostatase (n-C14:1) (EC 3.6.1.26), encoded by g.2092.peg.3383.
- CDP-1,2-ditetradec-7-enoylglycerol + Glycerol 3-phosphate => CMP + H+ + Phosphatidylglycerophosphate (ditetradec-7-enoyl, n-C14:1) in the cytosol. Phosphatidylglycerol synthase (n-C14:1) (EC 2.7.8.5), encoded by g.2092.peg.2779.
- H2O + Phosphatidylglycerophosphate (ditetradec-7-enoyl, n-C14:1) => Phosphatidylglycerol (ditetradec-7-enoyl, n-C14:1) + phosphate in the cytosol. phosphatidylglycerol phosphate phosphatase (n-C14:1) (EC 3.1.3.27), encoded by g.2092.peg.2252 or g.2092.peg.1968.
- CDP-1,2-ditetradec-7-enoylglycerol + L-serine => CMP + H+ + phosphatidylserine (ditetradec-7-enoyl, n-C14:1) in the cytosol. Phosphatidylserine syntase (n-C14:1) (EC 2.7.8.8), encoded by g.2092.peg.3889.
- H+ + phosphatidylserine (ditetradec-7-enoyl, n-C14:1) => CO2 + phosphatidylethanolamine (ditetradec-7-enoyl, n-C14:1) in the cytosol. Phosphatidylserine decarboxylase (n-C14:1) (EC 4.1.1.65), encoded by g.2092.peg.3650.
- 1-tetradec-7-enoyl-sn-glycerol 3-phosphate + H2O => Glycerol 3-phosphate + H+ + tetradecenoate (n-C14:1) in the cytosol. Lysophospholipase L1 (2-acylglycerophosphotidate, n-C14:1) (EC 3.1.1.5), encoded by g.2092.peg.42.
- Glycerol 3-phosphate + Palmitoyl-ACP (n-C16:0ACP) => 1-hexadecanoyl-sn-glycerol 3-phosphate + acyl carrier protein in the cytosol. glycerol-3-phosphate acyltransferase (C16:0) (EC 2.3.1.15), encoded by g.2092.peg.2521 or (g.2092.peg.33 and g.2092.peg.3605).
- 1-hexadecanoyl-sn-glycerol 3-phosphate + Palmitoyl-CoA (n-C16:0CoA) => CoA + 1,2-dihexadecanoyl-sn-glycerol 3-phosphate in the cytosol. palmitoyl-1-acylglycerol-3-phosphate O-acyltransferase (EC 2.3.1.51), encoded by g.2092.peg.360.
- CTP + H+ + 1,2-dihexadecanoyl-sn-glycerol 3-phosphate => CDP-1,2-dihexadecanoylglycerol + Diphosphate in the cytosol. CDP-diacylglycerol synthetase (n-C16:0) (EC 2.7.7.41), encoded by g.2092.peg.1195.
- CDP-1,2-dihexadecanoylglycerol + H2O => CMP + 2 H+ + 1,2-dihexadecanoyl-sn-glycerol 3-phosphate in the cytosol. CDP-Diacylglycerol pyrophostatase (n-C16:0) (EC 3.6.1.26), encoded by g.2092.peg.3383.
- CDP-1,2-dihexadecanoylglycerol + Glycerol 3-phosphate => CMP + H+ + Phosphatidylglycerophosphate (dihexadecanoyl, n-C16:0) in the cytosol. Phosphatidylglycerol synthase (n-C16:0) (EC 2.7.8.5), encoded by g.2092.peg.2779.
- H2O + Phosphatidylglycerophosphate (dihexadecanoyl, n-C16:0) => Phosphatidylglycerol (dihexadecanoyl, n-C16:0) + phosphate in the cytosol. phosphatidylglycerol phosphate phosphatase (n-C16:0) (EC 3.1.3.27), encoded by g.2092.peg.2252 or g.2092.peg.1968.
- CDP-1,2-dihexadecanoylglycerol + L-serine => CMP + H+ + phosphatidylserine (dihexadecanoyl, n-C16:0) in the cytosol. Phosphatidylserine syntase (n-C16:0) (EC 2.7.8.8), encoded by g.2092.peg.3889.
- H+ + phosphatidylserine (dihexadecanoyl, n-C16:0) => CO2 + phosphatidylethanolamine (dihexadecanoyl, n-C16:0) in the cytosol. Phosphatidylserine decarboxylase (n-C16:0) (EC 4.1.1.65), encoded by g.2092.peg.3650.
- 1-hexadecanoyl-sn-glycerol 3-phosphate + Palmitoyl-ACP (n-C16:0ACP) => acyl carrier protein + 1,2-dihexadecanoyl-sn-glycerol 3-phosphate in the cytosol. 1-hexadecanoyl-sn-glycerol 3-phosphate O-acyltransferase (n-C16:0) (EC 2.3.1.51), encoded by g.2092.peg.360.
- 1-hexadecanoyl-sn-glycerol 3-phosphate + H2O => Glycerol 3-phosphate + H+ + Hexadecanoate (n-C16:0) in the cytosol. Lysophospholipase L1 (2-acylglycerophosphotidate, n-C16:0) (EC 3.1.1.5), encoded by g.2092.peg.42.
- Glycerol 3-phosphate + cis-hexadec-9-enoyl-[acyl-carrier protein] (n-C16:1) => 1-hexadec-9-enoyl-sn-glycerol 3-phosphate + acyl carrier protein in the cytosol. glycerol-3-phosphate acyltransferase (C16:1) (EC 2.3.1.15), encoded by g.2092.peg.2521 or (g.2092.peg.33 and g.2092.peg.3605).
- 1-hexadec-9-enoyl-sn-glycerol 3-phosphate + cis-hexadec-9-enoyl-[acyl-carrier protein] (n-C16:1) => acyl carrier protein + 1,2-dihexadec-9-enoyl-sn-glycerol 3-phosphate in the cytosol. 1-hexadec-7-enoyl-sn-glycerol 3-phosphate O-acyltransferase (n-C16:1) (EC 2.3.1.51), encoded by g.2092.peg.360.
- CTP + H+ + 1,2-dihexadec-9-enoyl-sn-glycerol 3-phosphate => CDP-1,2-dihexadec-9-enoylglycerol + Diphosphate in the cytosol. CDP-diacylglycerol synthetase (n-C16:1) (EC 2.7.7.41), encoded by g.2092.peg.1195.
- CDP-1,2-dihexadec-9-enoylglycerol + H2O => CMP + 2 H+ + 1,2-dihexadec-9-enoyl-sn-glycerol 3-phosphate in the cytosol. CDP-Diacylglycerol pyrophostatase (n-C16:1) (EC 3.6.1.26), encoded by g.2092.peg.3383.
- CDP-1,2-dihexadec-9-enoylglycerol + Glycerol 3-phosphate => CMP + H+ + Phosphatidylglycerophosphate (dihexadec-9-enoyl, n-C16:1) in the cytosol. Phosphatidylglycerol synthase (n-C16:1) (EC 2.7.8.5), encoded by g.2092.peg.2779.
- H2O + Phosphatidylglycerophosphate (dihexadec-9-enoyl, n-C16:1) => Phosphatidylglycerol (dihexadec-9-enoyl, n-C16:1) + phosphate in the cytosol. phosphatidylglycerol phosphate phosphatase (n-C16:1) (EC 3.1.3.27), encoded by g.2092.peg.2252 or g.2092.peg.1968.
- CDP-1,2-dihexadec-9-enoylglycerol + L-serine => CMP + H+ + phosphatidylserine (dihexadec-9-enoyl, n-C16:1) in the cytosol. Phosphatidylserine syntase (n-C16:1) (EC 2.7.8.8), encoded by g.2092.peg.3889.
- H+ + phosphatidylserine (dihexadec-9-enoyl, n-C16:1) => CO2 + phosphatidylethanolamine (dihexadec-9enoyl, n-C16:1) in the cytosol. Phosphatidylserine decarboxylase (n-C16:1) (EC 4.1.1.65), encoded by g.2092.peg.3650.
- 1-hexadec-9-enoyl-sn-glycerol 3-phosphate + H2O => Glycerol 3-phosphate + H+ + Hexadecenoate (n-C16:1) in the cytosol. Lysophospholipase L1 (2-acylglycerophosphotidate, n-C16:1) (EC 3.1.1.5), encoded by g.2092.peg.42.
- Glycerol 3-phosphate + Octadecanoyl-ACP (n-C18:0ACP) => 1-octadecanoyl-sn-glycerol 3-phosphate + acyl carrier protein in the cytosol. glycerol-3-phosphate acyltransferase (C18:0) (EC 2.3.1.15), encoded by g.2092.peg.2521 or (g.2092.peg.33 and g.2092.peg.3605).
- 1-octadecanoyl-sn-glycerol 3-phosphate + Stearoyl-CoA (n-C18:0CoA) => CoA + 1,2-dioctadecanoyl-sn-glycerol 3-phosphate in the cytosol. stearoyl-1-acylglycerol-3-phosphate O-acyltransferase (EC 2.3.1.51), encoded by g.2092.peg.360.
- CTP + H+ + 1,2-dioctadecanoyl-sn-glycerol 3-phosphate => CDP-1,2-dioctadecanoylglycerol + Diphosphate in the cytosol. CDP-diacylglycerol synthetase (n-C18:0) (EC 2.7.7.41), encoded by g.2092.peg.1195.
- CDP-1,2-dioctadecanoylglycerol + H2O => CMP + 2 H+ + 1,2-dioctadecanoyl-sn-glycerol 3-phosphate in the cytosol. CDP-Diacylglycerol pyrophostatase (n-C18:0) (EC 3.6.1.26), encoded by g.2092.peg.3383.
- CDP-1,2-dioctadecanoylglycerol + Glycerol 3-phosphate => CMP + H+ + Phosphatidylglycerophosphate (dioctadecanoyl, n-C18:0) in the cytosol. Phosphatidylglycerol synthase (n-C18:0) (EC 2.7.8.5), encoded by g.2092.peg.2779.
- H2O + Phosphatidylglycerophosphate (dioctadecanoyl, n-C18:0) => Phosphatidylglycerol (dioctadecanoyl, n-C18:0) + phosphate in the cytosol. phosphatidylglycerol phosphate phosphatase (n-C18:0) (EC 3.1.3.27), encoded by g.2092.peg.2252 or g.2092.peg.1968.
- CDP-1,2-dioctadecanoylglycerol + L-serine => CMP + H+ + phosphatidylserine (dioctadecanoyl, n-C18:0) in the cytosol. Phosphatidylserine syntase (n-C18:0) (EC 2.7.8.8), encoded by g.2092.peg.3889.
- H+ + phosphatidylserine (dioctadecanoyl, n-C18:0) => CO2 + phosphatidylethanolamine (dioctadecanoyl, n-C18:0) in the cytosol. Phosphatidylserine decarboxylase (n-C18:0) (EC 4.1.1.65), encoded by g.2092.peg.3650.
- 1-octadecanoyl-sn-glycerol 3-phosphate + Octadecanoyl-ACP (n-C18:0ACP) => acyl carrier protein + 1,2-dioctadecanoyl-sn-glycerol 3-phosphate in the cytosol. 1-octadecanoyl-sn-glycerol 3-phosphate O-acyltransferase (n-C18:0) (EC 2.3.1.51), encoded by g.2092.peg.360.
- 1-octadecanoyl-sn-glycerol 3-phosphate + H2O => Glycerol 3-phosphate + H+ + octadecanoate (n-C18:0) in the cytosol. Lysophospholipase L1 (2-acylglycerophosphotidate, n-C18:0) (EC 3.1.1.5), encoded by g.2092.peg.42.
- Glycerol 3-phosphate + cis-octadec-11-enoyl-[acyl-carrier protein] (n-C18:1) => 1-octadec-11-enoyl-sn-glycerol 3-phosphate + acyl carrier protein in the cytosol. glycerol-3-phosphate acyltransferase (C18:1) (EC 2.3.1.15), encoded by g.2092.peg.2521 or (g.2092.peg.3605 and g.2092.peg.33).
- 1-octadec-11-enoyl-sn-glycerol 3-phosphate + cis-octadec-11-enoyl-[acyl-carrier protein] (n-C18:1) => acyl carrier protein + 1,2-dioctadec-11-enoyl-sn-glycerol 3-phosphate in the cytosol. 1-octadec-7-enoyl-sn-glycerol 3-phosphate O-acyltransferase (n-C18:1) (EC 2.3.1.51), encoded by g.2092.peg.360.
- CTP + H+ + 1,2-dioctadec-11-enoyl-sn-glycerol 3-phosphate => CDP-1,2-dioctadec-11-enoylglycerol + Diphosphate in the cytosol. CDP-diacylglycerol synthetase (n-C18:1) (EC 2.7.7.41), encoded by g.2092.peg.1195.
- CDP-1,2-dioctadec-11-enoylglycerol + H2O => CMP + 2 H+ + 1,2-dioctadec-11-enoyl-sn-glycerol 3-phosphate in the cytosol. CDP-Diacylglycerol pyrophostatase (n-C18:1) (EC 3.6.1.26), encoded by g.2092.peg.3383.
- CDP-1,2-dioctadec-11-enoylglycerol + Glycerol 3-phosphate => CMP + H+ + Phosphatidylglycerophosphate (dioctadec-11-enoyl, n-C18:1) in the cytosol. Phosphatidylglycerol synthase (n-C18:1) (EC 2.7.8.5), encoded by g.2092.peg.2779.
- H2O + Phosphatidylglycerophosphate (dioctadec-11-enoyl, n-C18:1) => Phosphatidylglycerol (dioctadec-11-enoyl, n-C18:1) + phosphate in the cytosol. phosphatidylglycerol phosphate phosphatase (n-C18:1) (EC 3.1.3.27), encoded by g.2092.peg.2252 or g.2092.peg.1968.
- CDP-1,2-dioctadec-11-enoylglycerol + L-serine => CMP + H+ + phosphatidylserine (dioctadec-11-enoyl, n-C18:1) in the cytosol. Phosphatidylserine syntase (n-C18:1) (EC 2.7.8.8), encoded by g.2092.peg.3889.
- H+ + phosphatidylserine (dioctadec-11-enoyl, n-C18:1) => CO2 + phosphatidylethanolamine (dioctadec-11-enoyl, n-C18:1) in the cytosol. Phosphatidylserine decarboxylase (n-C18:1) (EC 4.1.1.65), encoded by g.2092.peg.3650.
- 1-octadec-11-enoyl-sn-glycerol 3-phosphate + H2O => Glycerol 3-phosphate + H+ + octadecenoate (n-C18:1) in the cytosol. Lysophospholipase L1 (2-acylglycerophosphotidate, n-C18:1) (EC 3.1.1.5), encoded by g.2092.peg.42.
- fa4coa,Anteiso-C15:0 CoA Anteisopentadecanoyl-CoA + Glycerol 3-phosphate + H+ => 1-anteisopentadecanoyl-sn-glycerol 3-phosphate (12-methyl-tetradecanoyl, anteiso-C15) + CoA in the cytosol. anteisopentadecanoyl-glycerol-3-phosphate O-acyltransferase (EC 2.3.1.15), encoded by g.2092.peg.2521 or (g.2092.peg.33 and g.2092.peg.3605).
- 1-anteisopentadecanoyl-sn-glycerol 3-phosphate (12-methyl-tetradecanoyl, anteiso-C15) + fa4coa,Anteiso-C15:0 CoA Anteisopentadecanoyl-CoA => CoA + H+ + 1,2-dianteisopentadecanoyl-sn-glycerol 3-phosphate (12-methyl-tetradecanoyl, anteiso-C15) in the cytosol. anteisopentadecanoyl-1-acylglycerol-3-phosphate O-acyltransferase (EC 2.3.1.51), encoded by g.2092.peg.360.
- CTP + H+ + 1,2-dianteisopentadecanoyl-sn-glycerol 3-phosphate (12-methyl-tetradecanoyl, anteiso-C15) => CDP-1,2-dianteisopentadecanoylglycerol (12-methyl-tetradecanoyl, anteiso-C15) + Diphosphate in the cytosol. anteisopentadecanoyl-phosphatidate cytidylyltransferase (EC 2.7.7.41), encoded by g.2092.peg.1195.
- CDP-1,2-dianteisopentadecanoylglycerol (12-methyl-tetradecanoyl, anteiso-C15) + Glycerol 3-phosphate => CMP + H+ + Phosphatidylglycerophosphate (12-methyl-tetradecanoyl, anteiso-C15) in the cytosol. anteisopentadecanoyl-CDPdiacylglycerolsn-glycerol-3-phosphate 3-phosphatidyltransferase (EC 2.7.8.5), encoded by g.2092.peg.2779.
- H2O + Phosphatidylglycerophosphate (12-methyl-tetradecanoyl, anteiso-C15) => Phosphatidylglycerol (12-methyl-tetradecanoyl, anteiso-C15) + phosphate in the cytosol. anteisopentadecanoyl-Phosphatidylglycerophosphate phosphohydrolase (EC 3.1.3.27), encoded by g.2092.peg.2252 or g.2092.peg.1968.
- CDP-1,2-dianteisopentadecanoylglycerol (12-methyl-tetradecanoyl, anteiso-C15) + L-serine => CMP + H+ + Phosphatidylserine (12-methyl-tetradecanoyl, anteiso-C15) in the cytosol. anteisopentadecanoyl-CDPdiacylglycerol-serine O-phosphatidyltransferase (EC 2.7.8.8), encoded by g.2092.peg.3889.
- H+ + Phosphatidylserine (12-methyl-tetradecanoyl, anteiso-C15) => CO2 + Phosphatidylethanolamine (12-methyl-tetradecanoyl, anteiso-C15) in the cytosol. anteisopentadecanoyl-phosphatidylserine decarboxylase (EC 4.1.1.65), encoded by g.2092.peg.3650.
- fa12coa,Anteiso-C17:0 CoA Anteisoheptadecanoyl-CoA + Glycerol 3-phosphate => 1-anteisoheptadecanoyl-sn-glycerol 3-phosphate (14-methyl-hexadecanoyl, anteiso-C17) + CoA in the cytosol. anteisoheptadecanoyl-glycerol-3-phosphate O-acyltransferase (EC 2.3.1.15), encoded by g.2092.peg.2521 or (g.2092.peg.3605 and g.2092.peg.33).
- 1-anteisoheptadecanoyl-sn-glycerol 3-phosphate (14-methyl-hexadecanoyl, anteiso-C17) + fa12coa,Anteiso-C17:0 CoA Anteisoheptadecanoyl-CoA => CoA + 1,2-dianteisoheptadecanoyl-sn-glycerol 3-phosphate (14-methyl-hexadecanoyl, anteiso-C17) in the cytosol. anteisoheptadecanoyl-1-acylglycerol-3-phosphate O-acyltransferase (EC 2.3.1.51), encoded by g.2092.peg.360.
- CTP + H+ + 1,2-dianteisoheptadecanoyl-sn-glycerol 3-phosphate (14-methyl-hexadecanoyl, anteiso-C17) => CDP-1,2-dianteisoheptadecanoylglycerol (14-methyl-hexadecanoyl, anteiso-C17) + Diphosphate in the cytosol. anteisoheptadecanoyl-phosphatidate cytidylyltransferase (EC 2.7.7.41), encoded by g.2092.peg.1195.

Subsystem: Glycerophospholipid metabolism